A KEGG organism pathway
Organism: Bacteroides difficilis (Prokaryotes > Bacteria > Bacteroidota > Bacteroides)
The steps and any description are KEGG's general ones. This genome's genes are matched to them by orthology.
Only part of this genome's gene assignments is listed here.

[Reactions]
  L-Glutamate <=> Ammonia. L-Glutamate + NADP+ + H2O <=> 2-Oxoglutarate + Ammonia + NADPH + H+ (R00248, EC 1.4.1.13). Catalysed by glutamate synthase (NADPH) large chain: gltB (ACNOGP_13120).
  L-Glutamine => L-Glutamate. 2 L-Glutamate + NADP+ <=> L-Glutamine + 2-Oxoglutarate + NADPH + H+ (R00114, EC 1.4.1.13). Catalysed by glutamate synthase (NADPH) large chain: gltB.
  Hydroxylamine => Ammonia. Ammonia + NAD+ + H2O <=> Hydroxylamine + NADH + H+ (R00143, EC 1.7.99.1). Catalysed by hydroxylamine reductase: hcp (ACNOGP_14005).

This pathway is Nitrogen metabolism - Bacteroides difficilis.
KEGG pathway bds00910
Class: Metabolism > Energy metabolism
